Organism: Lupinus albus
Source: MapMan bin assignment (PLAZA 5.0)

Genes assigned to this bin (2):
- Lalb_Chr17g0342291
- Lalb_Chr20g0113521

MapMan bin: Amino acid metabolism > degradation > aromatic amino acid > aromatic amino acid decarboxylase
Identifier: 4.2.8.3
Parent bin: Amino acid metabolism > degradation > aromatic amino acid
